Gut microbiome atlas model msp_1340: Lipoic acid metabolism
Organism: unclassified Butyricimonas (metagenomic species pangenome msp_1340)
4 reactions.
The model file names no subsystems; reactions are grouped by the subsystem or pathway that their identifiers have in BiGG, VMH, KEGG or MetaCyc, so a group may be only a fragment of its pathway.

- Octanoyl-ACP + Apoprotein -> H+ + ACP + Protein N6-(octanoyl)lysine in the cytosol. octanoyl-[acp]:protein N6-octanoyltransferase (EC 2.3.1.181), no gene assigned.
- 2 S-Adenosyl-L-methionine + 2 S + Protein N6-(octanoyl)lysine -> 2 L-Methionine + 2 5'-Deoxyadenosine + Protein N6-(lipoyl)lysine in the cytosol. protein N6-(octanoyl)lysine:sulfur sulfurtransferase (EC 2.8.1.8), no gene assigned.
- ATP + H+ + Lipoate <-> PPi + Lipoyl-AMP in the cytosol. ATP:lipoate adenylyltransferase (EC 2.7.7.63), no gene assigned.
- Lipoyl-AMP + Apoprotein -> AMP + H+ + Protein N6-(lipoyl)lysine in the cytosol. rxn07585 (EC 2.7.7.63), no gene assigned.